A KEGG organism pathway
Organism: Limnohabitans sp. 63ED37-2 (Prokaryotes > Bacteria > Betaproteobacteria > Limnohabitans)
Genes are placed on KEGG's reference pathway by orthology. The organism may not use every step.

[Reactions]
* L-Glutamate => L-Glutamyl 5-phosphate. ATP + L-Glutamate <=> ADP + L-Glutamyl 5-phosphate (R00239, EC 2.7.2.11). Catalysed by glutamate 5-kinase: proB (L63ED372_02549).
* L-Glutamyl 5-phosphate => L-Glutamate 5-semialdehyde. L-Glutamate 5-semialdehyde + Orthophosphate + NADP+ <=> L-Glutamyl 5-phosphate + NADPH + H+ (R03313, EC 1.2.1.41). Catalysed by glutamate-5-semialdehyde dehydrogenase: proA_2 (L63ED372_02265).

This pathway is Carbapenem biosynthesis - Limnohabitans sp. 63ED37-2.
KEGG pathway lih00332
Class: Metabolism > Biosynthesis of other secondary metabolites
